Target: SLC12A8
Organism: Homo sapiens
Evidence: text mining, prediction, high-throughput screens or automatic expansion of pathway diagrams; not curated as such by hand
Identifier: A0AV02
Protein name: Solute carrier family 12 member 8

Text-mined or predicted regulation:
- Transcription factors without a cited paper, each regulates transcription of SLC12A8: ATF2, BACH1, BATF, BCL6, CEBPG, CREM, EBF1, GTF2B, IRF4, MEF2B, MEF2C, MEIS1, NFE2, NFE2L2, NFIC, OTX2, PAX5, PAX8, POU2F2, POU4F2, RUNX2, RUNX3, SMAD3, SMAD4, SNAI2, STAT2, STAT5A, STAT5B, TBX21, TCF7, TP63, USF1, ZNF318 [ReMap, DoRothEA confidence D]; BCL11A, FOXO1, JUNB, RBPJ, SPI1 [HOCOMOCO, ReMap, DoRothEA confidence C]; CEBPA, CTCF, E2F4, ESR1, ETS1, FOS, FOXP1, GATA2, GATA3, MITF, TFAP2C [PAZAR, DoRothEA confidence D]; FOXA1 [ARACNe-GTEx, PAZAR, DoRothEA confidence D]; GRHL2, VDR [ARACNe-GTEx, ReMap, DoRothEA confidence C]; MEF2A [JASPAR, ReMap, DoRothEA confidence C]; STAT1 [PAZAR, ReMap, DoRothEA confidence B]